A pathway in Mus musculus.

Interactions (the order is not curated; it follows the arrows of the diagram):
1. Il2rg {P} -> Jak3 {P}
2. Jak3 {P} -> Ptk2b {P} (IL-2 stimulation leads to a direct physical association of Pyk2 with JAK3 in COS7 cells.)
3. Jak3 {P} -> Jak3 {P}
4. Jak3 {P} -> Jak1 {P} + Stat5b {P} (Simulation of IL-2 receptor complex induces the phosphorylation and activation of JAK3 which phosphorylate JAK1 in U4A cells.)
5. Jak3 {P} -> Stat5a {P}
6. Jak3 {P} -> Stat3 {P} (Stimulation of IL-2 receptor complex induces the phosphorylation of STAT3 by JAK3 in 3T3 cells expressing IL-2 receptor subunits.)
7. Jak1 {P} -> Il2rb {P} (Stimulation of IL-2 receptor complex induces the phosphorylation and activation of JAK1 which subsequently auguments the phosphorylation of IL-2RB at Tyr 364, Tyr 418 as well as Tyr 536 in COS-1 cells overexpressing JAK1.)
8. Jak1 {P} -> Shc1 {P} (Stimulation of IL-2 receptor complex by IL-2 stimulation leads to association of Shc1 with IL-2 receptor beta chain via its PTB domain and subsequent tyrosine phosphorylation of Shc1 by JAK1 in 32D cells.)
9. Jak1 {P} -> Lck
10. Jak1 {P} -> Pik3r1 {P}
11. Shc1 {P} -> Grb2 (IL-6 stimulates rapid phosphorylation of SHC1 at Tyr 427 and its interaction with SH2 domain of GRB2 in DeFew-IL-6R/gp130 cells.)
12. Shc1 {P} -> Cbl
13. Grb2 -> Gab2 {P}
14. Grb2 -> Cbl (IL-2 stimulates the interaction of CBL with SH3 domain of GRB2 in Kit 225 cells.)
15. Grb2 -> Sos1 (Stimulation of the IL-2 receptor complex induces the tyrosine phosphorylation of SHC1 and its association with GRB2-SOS1 complex in CTLL2 cells.)
16. Grb2 -> Ptpn11 {P} + Crkl
17. Gab2 {P} -> Pik3r1 {P} (IL-2 stimulates the phosphorylation dependent interaction between GAB2, GRB2, SHP2 and p85 subunit of PI3k in NK3.3 and Kit225 cells.)
18. Gab2 {P} -> Ptpn11 {P}
19. Gab2 {P} -> Crkl
20. Pik3r1 {P} -> Ptpn11 {P}
21. Pik3r1 {P} -> Akt1 {P} (dashed line)
22. Ptpn11 {P} -> Stat5b {P} + Stat5a {P}
23. Stat5b {P} -> Stat5a (Stimulation of IL-2 receptor complex with IL-2 induces heteromerization of STAT5A and STAT5B and thus leading to their translocation to the nucleus in COS-7 cells and peripherial blood lymphocytes.)
24. Stat5b {P} -> Nmi
25. Stat5a -> Stat5a {P} [nucleus] (dashed line)
26. Akt1 {P} -> Foxo3 (Stimulation of IL-2 receptor complex with IL-2 induces AKT dependent phosphorylation of FOXO3 leading to its rapid inactivation and thereby preventing FOXO3 nuclear translocation in CD4+ T cells.)
27. Akt1 {P} -> Mapt (dashed line)
28. Mapt -> Rps6kb1 (dashed line)
29. Cbl -> Pik3r1 {P} (IL-2 stimulates the interaction of phosphorylated CBL with SH2 domain of p85 subunit of PI3K in Kit 225 cells.)
30. Cbl -> Crkl
31. Sos1 -> Hras (SOS recruitment to the cytoplasmic side of the plasma membrane induces the GDP to GTP exchange and activation of RAS.)
32. Hras -> Raf1 {P} (Activated RAS binds to RAF1 and leads to the activation of RAF1.)
33. Raf1 {P} -> Map2k1 {P} (dashed line; Activation of RAF induces the phosphorylation and activation of MEKs)
34. Lck -> Il2rb {P}
35. Lck -> Pik3r1 {P} (Stimulation of Il-2 receptor complex leads to the interaction of LCK with P85 subunit of PI3K in HT2 cells. Subsequently, LCK also phosphorylates p85 subunit of PI3K.)
36. Stat3 {P} -> Stat3 (Stimulation of IL-2 receptor complex with IL-2 induces homodimerization of STAT3 in T-lymphocytes and natural killer cells.)
37. Stat3 -> Stat3 {P} [nucleus] (dashed line)
38. Socs3 -| Jak1 {P}
39. Fyn {P} -> Pik3r1 {P}
40. vesicle is linked to Ligand
41. Stat1 {P} -> Stat1 (Stimulation of IL-2 receptor complex with IL-2 induces homomerization of STAT1 in T-lymphocytes and natural killer cells.)
42. Stat1 -> Stat3 + Stat1 {P} [nucleus] (Stimulation of IL-2 receptor complex with IL-2 induces the formation of STAT1 and STAT3 heterodimer in T-lymphocytes and natural killer cells.)
43. Stat1 -> Stat1 {P} [nucleus] (dashed line)
44. Rps6kb2 -> Rps6 (Stimulation of IL-2 receptor complex with IL-2 induces phosphorylation of 40S ribosomal subunit S6 by p70S6 kinase in Kit 225 cells.)
45. Rps6 -> AKT dependent (dashed line)
46. Map2k2 {P} -> Mapk1 {P} (dashed line)
47. Stat5b [nucleus] drives transcription or translation of Ccnd2 RNA [nucleus]
48. Stat5b [nucleus] drives transcription or translation of Il2ra [nucleus]
49. Mapk3 {P} -> Ras-MAPK cascade (dashed line)

Also drawn, without a connecting line: Fos RNA; Jun RNA; Bcl2 RNA; Myc RNA

Genes and proteins (42): Stat5b, Stat3, Stat1, Mapk1, Akt1, Cbl, Gab2, Map2k2, Shc1, Fyn, Il2, Crkl, Lck, Il2rg, Il2ra, Rps6, Ccnd2, Myc, Fos, Jun, Bcl2, Mapt, Sos1, Raf1, Map2k1, Il2rb, Cish, Foxo3, Grb2, Jak3, Mapk3, Ptk2b, Ptpn11, Rps6kb1, Rps6kb2, Jak1, Stat5a, Syk, Nmi, Socs3, Pik3r1, Hras

This is the pathway: IL2 signaling
Organism: Mus musculus. WikiPathways WP49.
This pathway was inferred from Homo sapiens pathway WP49.gpml (WP49_r141561) with a 100.0% conversion rate.
Classified as: Interleukin mediated signaling pathway; interleukin-2 signaling pathway

IL-2 is a multifunctional cytokine with pleiotropic effects on several cells of the immune system. IL-2 was originally discovered as a T cell growth factor, but it was also found to have actions related to B cell proliferation, and cytolytic activity of natural killer cells. IL-2 also activates lymphokine activated killer cells. In contrast to its proliferative effects, IL-2 also has potent activity in a process known as activation-induced cell death. More recently, IL-2 was shown to promote tolerance through its effects on regulatory T cell development. IL-2 clinically has anti-cancer effects as well as utility in supporting T cell numbers in HIV/AIDS. There are three classes of IL-2 receptors, binding IL-2 with low, intermediate, or high-affinity. The low affinity receptor (IL-2Rα alone) is not functional; signaling by IL-2 involves either the high affinity hetero-trimeric receptor containing IL-2Rα, IL-2Rβ and the common cytokine receptor gamma chain (originally named IL-2Rγ and now generally denoted as γc) or the intermediate affinity heterodimeric receptor composed of IL-2Rβ and γc. IL-2 stimulation induces the activation of the Janus family tyrosine kinases JAK1 and JAK3, which associate with IL-2Rβ and γc, respectively. These kinases in turn phosphorylate IL-2Rβ and induce tyrosine phosphorylation of STATs (signal transducers and activators of transcription) and various other downstream targets. The downstream signaling pathways activated by IL-2 also involves mitogen-activated protein kinase and phosphoinositide 3-kinase signaling modules, leading to both mitogenic and anti-apoptotic signals.
Please access this pathway at NetSlim database. NetPath is a collaborative project between PandeyLab at Johns Hopkins University (http://pandeylab.igm.jhmi.edu) and the Institute of Bioinformatics (http://www.ibioinformatics.org). If you use this pathway, please cite the NetPath website until the pathway is published.

Diagram labels: Legend; mRNA; Protein; Enzyme complex; Protein-protein interaction; Leads to through unknown mechanism; Protein - protein dissociation; Positive regulation of gene expression; Negative regulation of gene expression; Auto catalysis; Acetylation; Deacetylation; Phosphorylation; Dephosphorylation; Inhibition; Transport; Induced catalysis; Translocation; Cytoplasm; Nucleus; mediated gene expression; gene expression
References:
- Kandasamy K et al. (2010) NetPath: a public resource of curated signal transduction pathways. Genome Biol. PMID 20067622